Organism: Botrimarina mediterranea. Proteins placed by automatic annotation (unreviewed entries).

Sub-pathway: (R)-pantoate from 3-methyl-2-oxobutanoate
Step 1 of 2: 3-methyl-2-oxobutanoate hydroxymethyltransferase (EC 2.1.2.11). Genes: panB (Spa11_09060, A0A518K4J3)
  (6R)-5,10-methylene-5,6,7,8-tetrahydrofolate + 3-methyl-2-oxobutanoate + H2O = 2-dehydropantoate + (6S)-5,6,7,8-tetrahydrofolate [RHEA:11824]

Sub-pathway: (R)-pantothenate from (R)-pantoate and beta-alanine
Step 1 of 1: pantoate--beta-alanine ligase (AMP-forming) (EC 6.3.2.1). Genes: panC (Spa11_44210, A0A518KEG2)
  (R)-pantoate + beta-alanine + ATP = (R)-pantothenate + AMP + diphosphate + H(+) [RHEA:10912]

Pathway: (R)-pantothenate biosynthesis (cofactor biosynthesis) in Botrimarina mediterranea.
